Propanoate degradation in Aquimonas voraii

Class: Organic acid metabolism. Proteins placed by automatic annotation (unreviewed entries).

Member: aconitate hydratase (EC 4.2.1.3); 2-methylisocitrate dehydratase (EC 4.2.1.99). Genes: SAMN04488509_102570 (A0A1G6UZL0)
  citrate = D-threo-isocitrate [RHEA:10336]
  (2S,3R)-3-hydroxybutane-1,2,3-tricarboxylate = 2-methyl-cis-aconitate + H2O [RHEA:17941]
Member: methylisocitrate lyase (EC 4.1.3.30). Genes: prpB (SAMN04488509_105177, A0A1G6WV03)
  (2S,3R)-3-hydroxybutane-1,2,3-tricarboxylate = pyruvate + succinate [RHEA:16809]
